# Acsm3
Organism: Mus musculus (translated from human by orthology)
Modification: phosphorylation
Evidence: text mining, prediction, high-throughput screens or automatic expansion of pathway diagrams; not curated as such by hand; the effect may be indirect
Protein name: Acyl-coenzyme A synthetase ACSM3, mitochondrial

Proteins and sites reported downstream:
- Nos1: Ser847 [REACH; PMID 25940762, 29152213]
- Nos3: Ser1176 [REACH; PMID 23691311]